# Folate transport and metabolism - Rahnella sikkimica
KEGG pathway rox04981
Organism: Rahnella sikkimica (Prokaryotes > Bacteria > Enterobacteria > Rahnella)
Genes are placed on KEGG's reference pathway by orthology. The organism may not use every step.
Class: Organismal Systems > Digestive system

## Genes
BV494_12595: 5-formyltetrahydrofolate cyclo-ligase [K01934; EC 6.3.3.2]
folA (BV494_13625): dihydrofolate reductase [K00287; EC 1.5.1.3]
BV494_00410: serine hydroxymethyltransferase [K00600; EC 2.1.2.1]
BV494_21110: thymidylate synthase [K00560; EC 2.1.1.45]
BV494_18490: methionine synthase [K00548; EC 2.1.1.13]
